Organism: Setaria viridis
Source: MapMan bin assignment (PLAZA 5.0)

Piccolo module (5):
LOC117861531 LOC117844872 LOC117840144 LOC117844740 LOC117839508

Assembly platform (3):
LOC117845326 LOC117847761 LOC117858020

TINTIN module (2):
- LOC117846788 (protein MRG1)
- LOC117850158 (uncharacterized LOC117850158)

Helicase component RVB (3):
LOC117843672 LOC117845193 LOC117859139

Module shared with complexes (4):
LOC117837791 LOC117838195 LOC117848422 LOC117851433

MapMan bin: Chromatin organisation > post-translational histone modification > histone acetylation > NuA4 histone acetyltransferase complex
Identifier: 12.3.1.1
Parent bin: Chromatin organisation > post-translational histone modification > histone acetylation
Child terms with annotated genes: Chromatin organisation > post-translational histone modification > histone acetylation > NuA4 histone acetyltransferase complex > Piccolo module (5); Chromatin organisation > post-translational histone modification > histone acetylation > NuA4 histone acetyltransferase complex > assembly platform (3); Chromatin organisation > post-translational histone modification > histone acetylation > NuA4 histone acetyltransferase complex > TINTIN module (2); Chromatin organisation > post-translational histone modification > histone acetylation > NuA4 histone acetyltransferase complex > helicase component RVB (3); Chromatin organisation > post-translational histone modification > histone acetylation > NuA4 histone acetyltransferase complex > module shared with NuA4/SWR1 complexes (4)
